# Protein modification > phosphorylation > protein serine/threonine phosphatase superfamily > PPM/PP2C Mn/Mg-dependent phosphatase families

Organism: Actinidia chinensis
Source: MapMan bin assignment (PLAZA 5.0)

Protein modification > phosphorylation > protein serine/threonine phosphatase superfamily > PPM/PP2C Mn/Mg-dependent phosphatase families > clade A phosphatase (13):
- Actinidia02371
- Actinidia02922
- Actinidia03552
- Actinidia13533
- Actinidia13890
- Actinidia23677
- Actinidia23916
- Actinidia29322
- Actinidia32166
- Actinidia32656
- Actinidia34429
- Actinidia38739
- Actinidia39700

Protein modification > phosphorylation > protein serine/threonine phosphatase superfamily > PPM/PP2C Mn/Mg-dependent phosphatase families > clade J phosphatase (3):
- Actinidia19960
- Actinidia24922
- Actinidia21825

Protein modification > phosphorylation > protein serine/threonine phosphatase superfamily > PPM/PP2C Mn/Mg-dependent phosphatase families > clade B phosphatase (6):
Actinidia13946, Actinidia15103, Actinidia23224, Actinidia28250, Actinidia32635, Actinidia37439

Protein modification > phosphorylation > protein serine/threonine phosphatase superfamily > PPM/PP2C Mn/Mg-dependent phosphatase families > clade C phosphatase (9):
- Actinidia07038
- Actinidia00028
- Actinidia25950
- Actinidia05309
- Actinidia23943
- Actinidia03387
- Actinidia40257
- Actinidia13141
- Actinidia14305

Protein modification > phosphorylation > protein serine/threonine phosphatase superfamily > PPM/PP2C Mn/Mg-dependent phosphatase families > clade D phosphatase (15):
- Actinidia00393
- Actinidia04378
- Actinidia07392
- Actinidia12000
- Actinidia17272
- Actinidia17410
- Actinidia18046
- Actinidia19730
- Actinidia22943
- Actinidia25331
- Actinidia29195
- Actinidia32032
- Actinidia34377
- Actinidia38582
- Actinidia40383

Protein modification > phosphorylation > protein serine/threonine phosphatase superfamily > PPM/PP2C Mn/Mg-dependent phosphatase families > clade E phosphatase (8):
Actinidia03282, Actinidia06801, Actinidia21505, Actinidia30338, Actinidia09876, Actinidia01204, Actinidia11068, Actinidia39306

Protein modification > phosphorylation > protein serine/threonine phosphatase superfamily > PPM/PP2C Mn/Mg-dependent phosphatase families > clade F phosphatase (10):
Actinidia06450 Actinidia12799 Actinidia15181 Actinidia22274 Actinidia23998 Actinidia28054 Actinidia30463 Actinidia30777 Actinidia34205 Actinidia39323

Protein modification > phosphorylation > protein serine/threonine phosphatase superfamily > PPM/PP2C Mn/Mg-dependent phosphatase families > clade G phosphatase (DBP) (10):
Actinidia02515, Actinidia06382, Actinidia13274, Actinidia14633, Actinidia18489, Actinidia21363, Actinidia28611, Actinidia31585, Actinidia35687, Actinidia37912

Protein modification > phosphorylation > protein serine/threonine phosphatase superfamily > PPM/PP2C Mn/Mg-dependent phosphatase families > clade H phosphatase (5):
Actinidia16677 Actinidia16838 Actinidia21509 Actinidia22620 Actinidia23268

Protein modification > phosphorylation > protein serine/threonine phosphatase superfamily > PPM/PP2C Mn/Mg-dependent phosphatase families > clade I phosphatase (2):
Actinidia10527 Actinidia08940

Identifier: 18.4.25.2
Parent bin: Protein modification > phosphorylation > protein serine/threonine phosphatase superfamily
Child terms with annotated genes: Protein modification > phosphorylation > protein serine/threonine phosphatase superfamily > PPM/PP2C Mn/Mg-dependent phosphatase families > clade A phosphatase (13); Protein modification > phosphorylation > protein serine/threonine phosphatase superfamily > PPM/PP2C Mn/Mg-dependent phosphatase families > clade J phosphatase (3); Protein modification > phosphorylation > protein serine/threonine phosphatase superfamily > PPM/PP2C Mn/Mg-dependent phosphatase families > clade B phosphatase (6); Protein modification > phosphorylation > protein serine/threonine phosphatase superfamily > PPM/PP2C Mn/Mg-dependent phosphatase families > clade C phosphatase (9); Protein modification > phosphorylation > protein serine/threonine phosphatase superfamily > PPM/PP2C Mn/Mg-dependent phosphatase families > clade D phosphatase (15); Protein modification > phosphorylation > protein serine/threonine phosphatase superfamily > PPM/PP2C Mn/Mg-dependent phosphatase families > clade E phosphatase (8); Protein modification > phosphorylation > protein serine/threonine phosphatase superfamily > PPM/PP2C Mn/Mg-dependent phosphatase families > clade F phosphatase (10); Protein modification > phosphorylation > protein serine/threonine phosphatase superfamily > PPM/PP2C Mn/Mg-dependent phosphatase families > clade G phosphatase (DBP) (10); Protein modification > phosphorylation > protein serine/threonine phosphatase superfamily > PPM/PP2C Mn/Mg-dependent phosphatase families > clade H phosphatase (5); Protein modification > phosphorylation > protein serine/threonine phosphatase superfamily > PPM/PP2C Mn/Mg-dependent phosphatase families > clade I phosphatase (2)
